Glycerol degradation via glycerol kinase pathway in Chryseobacterium rhizoplanae

Class: Polyol metabolism. Proteins placed by automatic annotation (unreviewed entries).

Sub-pathway: sn-glycerol 3-phosphate from glycerol
Step 1 of 1: glycerol kinase (EC 2.7.1.30). Genes: glpK (SAMN06265171_10294, A0A521BTL7)
  glycerol + ATP = sn-glycerol 3-phosphate + ADP + H(+) [RHEA:21644]
